Tricarboxylic acid cycle in Methylacidiphilum caldifontis

Class: Carbohydrate metabolism. Proteins placed by automatic annotation (unreviewed entries).

Sub-pathway: (S)-malate from fumarate
Step 1 of 1: fumarate hydratase (EC 4.2.1.2). Genes: fumC (A7Q10_03420, A0A4Y8PHL9)
  (S)-malate = fumarate + H2O [RHEA:12460]

Sub-pathway: isocitrate from oxaloacetate
Step 1 of 2: citrate synthase (unknown stereospecificity) (EC 2.3.3.16); citrate (Si)-synthase (EC 2.3.3.1); 2-methylcitrate synthase (EC 2.3.3.5). Genes: A7Q10_05780 (A0A4Y8PFG3)
  oxaloacetate + acetyl-CoA + H2O = citrate + CoA + H(+) [RHEA:16845]
  propanoyl-CoA + oxaloacetate + H2O = (2S,3S)-2-methylcitrate + CoA + H(+) [RHEA:23780]
Step 2 of 2: aconitate hydratase (EC 4.2.1.3). Genes: A7Q10_08135 (A0A4Y8PBT7)
  citrate = D-threo-isocitrate [RHEA:10336]

Sub-pathway: succinate from succinyl-CoA (ligase route)
Step 1 of 1: succinate--CoA ligase (ADP-forming) (EC 6.2.1.5); succinate--CoA ligase (GDP-forming) (EC 6.2.1.4). Genes: sucD (A7Q10_08045, A0A4Y8PBR6), sucC (A7Q10_08050, A0A4Y8PED7)
  succinate + ATP + CoA = succinyl-CoA + ADP + phosphate [RHEA:17661]
  GTP + succinate + CoA = succinyl-CoA + GDP + phosphate [RHEA:22120]
